Polypeptide chain elongation in Pisolithus tinctorius Marx 270

Class: Protein biosynthesis. Proteins placed by automatic annotation (unreviewed entries).

Member. Genes: M404DRAFT_15561 (A0A0C3P8Z7)
  ATP + H2O = ADP + phosphate + H(+) [RHEA:13065]
Other members. Genes: MEF1 (M404DRAFT_720824, A0A0C3P3F1)
